L-lysine biosynthesis via DAP pathway in Sphingobacterium alkalisoli

Class: Amino-acid biosynthesis. Proteins placed by automatic annotation (unreviewed entries).

Sub-pathway: (S)-tetrahydrodipicolinate from L-aspartate
Step 1 of 4: aspartate kinase (EC 2.7.2.4). Genes: FAZ19_12315 (A0A4U0H2Z8), FAZ19_12830 (A0A4V5LYB8)
  L-aspartate + ATP = 4-phospho-L-aspartate + ADP [RHEA:23776]
Step 1 of 4: aspartate kinase (EC 2.7.2.4); homoserine dehydrogenase (EC 1.1.1.3). Genes: thrA (FAZ19_06145, A0A4U0H7Y9)
  L-aspartate + ATP = 4-phospho-L-aspartate + ADP [RHEA:23776]
  L-homoserine + NAD(+) = L-aspartate 4-semialdehyde + NADH + H(+) [RHEA:15757]
  L-homoserine + NADP(+) = L-aspartate 4-semialdehyde + NADPH + H(+) [RHEA:15761]
Step 2 of 4: aspartate-semialdehyde dehydrogenase (EC 1.2.1.11). Genes: asd (FAZ19_01975, A0A4U0H8C8)
  L-aspartate 4-semialdehyde + phosphate + NADP(+) = 4-phospho-L-aspartate + NADPH + H(+) [RHEA:24284]
Step 3 of 4: 4-hydroxy-tetrahydrodipicolinate synthase (EC 4.3.3.7). Genes: dapA (FAZ19_16440, A0A4U0GXE4)
  L-aspartate 4-semialdehyde + pyruvate = (2S,4S)-4-hydroxy-2,3,4,5-tetrahydrodipicolinate + H2O + H(+) [RHEA:34171]
Step 4 of 4: 4-hydroxy-tetrahydrodipicolinate reductase (EC 1.17.1.8). Genes: dapB (FAZ19_02670, A0A4U0H8I6)
  (S)-2,3,4,5-tetrahydrodipicolinate + NADP(+) + H2O = (2S,4S)-4-hydroxy-2,3,4,5-tetrahydrodipicolinate + NADPH + H(+) [RHEA:35331]
  (S)-2,3,4,5-tetrahydrodipicolinate + NAD(+) + H2O = (2S,4S)-4-hydroxy-2,3,4,5-tetrahydrodipicolinate + NADH + H(+) [RHEA:35323]

Sub-pathway: DL-2,6-diaminopimelate from LL-2,6-diaminopimelate
Step 1 of 1: diaminopimelate epimerase (EC 5.1.1.7). Genes: dapF (FAZ19_03180, A0A4U0H8S2)
  (2S,6S)-2,6-diaminopimelate = meso-2,6-diaminopimelate [RHEA:15393]

Sub-pathway: L-lysine from DL-2,6-diaminopimelate
Step 1 of 1: diaminopimelate decarboxylase (EC 4.1.1.20). Genes: lysA (FAZ19_12310, A0A4U0H2N6)
  meso-2,6-diaminopimelate + H(+) = L-lysine + CO2 [RHEA:15101]
